Organism: Aspergillus welwitschiae. Proteins placed by automatic annotation (unreviewed entries).

Other members. Genes: BDQ94DRAFT_160624 (A0A3F3PWL9)

Pathway: UMP biosynthesis via salvage pathway (pyrimidine metabolism) in Aspergillus welwitschiae.
